Fatty acid beta-oxidation in Deinococcus psychrotolerans

Class: Lipid metabolism. Proteins placed by automatic annotation (unreviewed entries).

Member: 3-hydroxyacyl-CoA dehydrogenase (EC 1.1.1.35). Genes: EHF33_09525 (A0A3G8YF43), EHF33_11940 (A0A3G8YQ93)
  a (3S)-3-hydroxyacyl-CoA + NAD(+) = a 3-oxoacyl-CoA + NADH + H(+) [RHEA:22432]
